Cdkl4
Organism: Mus musculus (translated from human by orthology)
Identifier: Q3TZA2
Protein name: Cyclin-dependent kinase-like 4

Regulation collected from pathway and interaction resources:
1. E2f4 (Transcription factor E2F4) regulates transcription of Cdkl4 [HTRIdb; PMID 17531812]
2. Foxp3 (Forkhead box protein P3) regulates transcription of Cdkl4 [HTRIdb; PMID 20554955]